Organism: Solanum tuberosum
Source: MapMan bin assignment (Mercator4 v7, UniTato)

Origin Recognition Complex (6):
Soltu.DM.01G033750, Soltu.DM.03G002070, Soltu.DM.05G004380, Soltu.DM.05G005860, Soltu.DM.06G028840, Soltu.DM.12G029710

MCM2-7 replicative helicase complex (10):
Soltu.DM.01G024810 Soltu.DM.06G010940 Soltu.DM.02G013800 Soltu.DM.01G049950 Soltu.DM.02G022080 Soltu.DM.11G015130 Soltu.DM.03G023820 Soltu.DM.06G001210 Soltu.DM.07G000030 Soltu.DM.01G001670

Regulatory protein *(BICE1) (1):
Soltu.DM.01G046980

Helicase loading factor *(CDC6) (1):
Soltu.DM.06G032160

Topoisomerase *(TOP1) (1):
Soltu.DM.07G017030

Topoisomerase *(TOP2) (1):
Soltu.DM.01G027180

Chromatin stabilizing factor *(TSK) (1):
Soltu.DM.11G008310

MapMan bin: Cell division > DNA replication > preinitiation
Identifier: 12.1.1
Parent bin: Cell division > DNA replication
Child terms with annotated genes: Cell division > DNA replication > preinitiation > Origin Recognition Complex (ORC) (6); Cell division > DNA replication > preinitiation > MCM2-7 replicative DNA helicase complex (10); Cell division > DNA replication > preinitiation > regulatory protein *(BICE1) (1); Cell division > DNA replication > preinitiation > helicase loading factor *(CDC6) (1); Cell division > DNA replication > preinitiation > DNA topoisomerase *(TOP1) (1); Cell division > DNA replication > preinitiation > DNA topoisomerase *(TOP2) (1); Cell division > DNA replication > preinitiation > chromatin stabilizing factor *(TSK) (1)
